Pathway: Carbon fixation in photosynthetic organisms - Thermostichus vulcanus
KEGG pathway tvn00710
Organism: Thermostichus vulcanus (Prokaryotes > Bacteria > Cyanobacteriota > Thermostichus)
The steps and any description are KEGG's general ones. This genome's genes are matched to them by orthology.
Class: Metabolism > Energy metabolism

Reductive pentose phosphate cycle (Calvin cycle) (module M00165, complete in this genome):
1. CO2 + D-Ribulose 1,5-bisphosphate => 3-Phospho-D-glycerate. D-Ribulose 1,5-bisphosphate + CO2 + H2O <=> 2 3-Phospho-D-glycerate (R00024, EC 4.1.1.39). Catalysed by ribulose-bisphosphate carboxylase large chain: rbcL (NIES2134_114050); ribulose-bisphosphate carboxylase small chain: rbcS (NIES2134_114070).
2. 3-Phospho-D-glycerate => 3-Phospho-D-glyceroyl phosphate. ATP + 3-Phospho-D-glycerate <=> ADP + 3-Phospho-D-glyceroyl phosphate (R01512, EC 2.7.2.3). Catalysed by phosphoglycerate kinase: pgk (NIES2134_121940).
3. 3-Phospho-D-glyceroyl phosphate => D-Glyceraldehyde 3-phosphate. D-Glyceraldehyde 3-phosphate + Orthophosphate + NAD+ <=> 3-Phospho-D-glyceroyl phosphate + NADH + H+ (R01061, EC 1.2.1.12, 1.2.1.59). Catalysed by glyceraldehyde 3-phosphate dehydrogenase (phosphorylating): gap1 (NIES2134_103730); glyceraldehyde-3-phosphate dehydrogenase (NAD(P)+) (phosphorylating): NIES2134_101900. Alternatively: D-Glyceraldehyde 3-phosphate + Orthophosphate + NADP+ <=> 3-Phospho-D-glyceroyl phosphate + NADPH + H+ (R01063, EC 1.2.1.59). Catalysed by glyceraldehyde-3-phosphate dehydrogenase (NAD(P)+) (phosphorylating): NIES2134_101900.
4. D-Glyceraldehyde 3-phosphate <=> Glycerone phosphate (R01015, EC 5.3.1.1). Catalysed by triosephosphate isomerase (TIM): tpi (NIES2134_109510).
5. D-Glyceraldehyde 3-phosphate + Glycerone phosphate => D-Fructose 1,6-bisphosphate. D-Fructose 1,6-bisphosphate <=> Glycerone phosphate + D-Glyceraldehyde 3-phosphate (R01068, EC 4.1.2.13). Catalysed by fructose-bisphosphate aldolase, class II: fbaA (NIES2134_104260).
6. D-Fructose 1,6-bisphosphate => D-Fructose 6-phosphate. D-Fructose 1,6-bisphosphate + H2O <=> D-Fructose 6-phosphate + Orthophosphate (R00762, EC 3.1.3.11). Catalysed by fructose-1,6-bisphosphatase I: fbpII (NIES2134_108090); fructose-1,6-bisphosphatase II / sedoheptulose-1,7-bisphosphatase: fbpI (NIES2134_112810).
7. D-Fructose 6-phosphate + D-Glyceraldehyde 3-phosphate <=> D-Erythrose 4-phosphate + D-Xylulose 5-phosphate (R01067, EC 2.2.1.1). Catalysed by transketolase: NIES2134_117950.
8. D-Erythrose 4-phosphate + Glycerone phosphate => Sedoheptulose 1,7-bisphosphate. Sedoheptulose 1,7-bisphosphate <=> Glycerone phosphate + D-Erythrose 4-phosphate (R01829, EC 4.1.2.13). Catalysed by fructose-bisphosphate aldolase, class II: fbaA.
9. From the product of step 7: D-Erythrose 4-phosphate + D-Fructose 6-phosphate => Sedoheptulose 7-phosphate + D-Glyceraldehyde 3-phosphate. Sedoheptulose 7-phosphate + D-Glyceraldehyde 3-phosphate <=> D-Erythrose 4-phosphate + D-Fructose 6-phosphate (R08575, EC 2.2.1.2). Catalysed by transaldolase: NIES2134_120230.
10. From the product of step 8: Sedoheptulose 1,7-bisphosphate => Sedoheptulose 7-phosphate. Sedoheptulose 1,7-bisphosphate + H2O <=> Sedoheptulose 7-phosphate + Orthophosphate (R01845, EC 3.1.3.11, 3.1.3.37). Catalysed by fructose-1,6-bisphosphatase II / sedoheptulose-1,7-bisphosphatase: fbpI.
11. Sedoheptulose 7-phosphate + D-Glyceraldehyde 3-phosphate <=> D-Ribose 5-phosphate + D-Xylulose 5-phosphate (R01641, EC 2.2.1.1). Catalysed by transketolase: NIES2134_117950.
12. D-Ribose 5-phosphate <=> D-Ribulose 5-phosphate (R01056, EC 5.3.1.6). Catalysed by ribose 5-phosphate isomerase A: rpiA (NIES2134_112840).
13. From the product of step 11: D-Xylulose 5-phosphate => D-Ribulose 5-phosphate. D-Ribulose 5-phosphate <=> D-Xylulose 5-phosphate (R01529, EC 5.1.3.1). Catalysed by ribulose-phosphate 3-epimerase: rpe (NIES2134_103340).
14. D-Ribulose 5-phosphate => D-Ribulose 1,5-bisphosphate. ATP + D-Ribulose 5-phosphate <=> ADP + D-Ribulose 1,5-bisphosphate (R01523, EC 2.7.1.19). Catalysed by phosphoribulokinase: prk (NIES2134_118440).

Further reactions:
* Phosphoenolpyruvate => Oxaloacetate. Orthophosphate + Oxaloacetate <=> H2O + Phosphoenolpyruvate + CO2 (R00345, EC 4.1.1.31). Catalysed by phosphoenolpyruvate carboxylase: ppc (NIES2134_118420).

Modules complete in this genome:
* Reductive pentose phosphate cycle (Calvin cycle) (M00165)
